A KEGG organism pathway
Organism: Nocardioides marmotae (Prokaryotes > Bacteria > Actinomycetota > Nocardioides)
Derived from the reference map by orthology, which does not show that the pathway is active here.
Only part of this genome's gene assignments is listed here.

## Genes
- rplA (HPC71_02860): large subunit ribosomal protein L1 [K02863]
- rplJ (HPC71_02865): large subunit ribosomal protein L10 [K02864]
- rplK (HPC71_02855): large subunit ribosomal protein L11 [K02867]
- rplM (HPC71_17250): 50S ribosomal protein L13 [K02871]
- rplN (HPC71_17485): large subunit ribosomal protein L14 [K02874]
- rplO (HPC71_17440): large subunit ribosomal protein L15 [K02876]
- rplP (HPC71_17500): large subunit ribosomal protein L16 [K02878]
- rplQ (HPC71_17380): large subunit ribosomal protein L17 [K02879]
- rplR (HPC71_17455): large subunit ribosomal protein L18 [K02881]
- rplT (HPC71_11875): large subunit ribosomal protein L20 [K02887]
- rplU (HPC71_06535): large subunit ribosomal protein L21 [K02888]
- rplV (HPC71_17510): large subunit ribosomal protein L22 [K02890]
- rplW (HPC71_17525): large subunit ribosomal protein L23 [K02892]
- rplX (HPC71_17480): large subunit ribosomal protein L24 [K02895]
- HPC71_04350: 50S ribosomal protein L25/general stress protein Ctc [K02897]
- rpmA (HPC71_06540): large subunit ribosomal protein L27 [K02899]
- rplC (HPC71_17535): large subunit ribosomal protein L3 [K02906]
- rpmD (HPC71_17445): large subunit ribosomal protein L30 [K02907]
- rpmE (HPC71_15005): large subunit ribosomal protein L31 [K02909]
- rpmF (HPC71_07015): large subunit ribosomal protein L32 [K02911]
- rpmG (HPC71_02810): large subunit ribosomal protein L33 [K02913]
- rpmH (HPC71_20840): large subunit ribosomal protein L34 [K02914]
- rpmI (HPC71_11880): large subunit ribosomal protein L35 [K02916]
- rpmJ (HPC71_17405): large subunit ribosomal protein L36 [K02919]
- rplD (HPC71_17530): large subunit ribosomal protein L4 [K02926]
- rplE (HPC71_17475): large subunit ribosomal protein L5 [K02931]
- rplL (HPC71_02870): large subunit ribosomal protein L7/L12 [K02935]
- rplI (HPC71_20680): large subunit ribosomal protein L9 [K02939]
- rpsA (HPC71_08380): small subunit ribosomal protein S1 [K02945]
- rpsK (HPC71_17395): small subunit ribosomal protein S11 [K02948]
- rpsM (HPC71_17400): small subunit ribosomal protein S13 [K02952]
- rpsO (HPC71_07410): small subunit ribosomal protein S15 [K02956]
- rpsP (HPC71_07105): small subunit ribosomal protein S16 [K02959]
- rpsQ (HPC71_17490): small subunit ribosomal protein S17 [K02961]
- rpsS (HPC71_17515): small subunit ribosomal protein S19 [K02965]
- rpsB (HPC71_07190): small subunit ribosomal protein S2 [K02967]
- rpsC (HPC71_17505): small subunit ribosomal protein S3 [K02982]
- rpsD (HPC71_17390): small subunit ribosomal protein S4 [K02986]
- rpsE (HPC71_17450): small subunit ribosomal protein S5 [K02988]
- rpsF (HPC71_20695): small subunit ribosomal protein S6 [K02990]
- rpsG (HPC71_17560): small subunit ribosomal protein S7 [K02992]
- rpsH (HPC71_17465): small subunit ribosomal protein S8 [K02994]
- rpsI (HPC71_17245): small subunit ribosomal protein S9 [K02996]

Name of this pathway: Ribosome - Nocardioides marmotae
KEGG pathway nmar03010
Class: Genetic Information Processing > Translation
